Siroheme biosynthesis in Paenibacillus solani

Class: Porphyrin-containing compound metabolism. Proteins placed by automatic annotation (unreviewed entries).

Sub-pathway: sirohydrochlorin from precorrin-2
Step 1 of 1: precorrin-2 dehydrogenase (EC 1.3.1.76). Genes: AM231_02875 (A0A0M1P1M1)
  precorrin-2 + NAD(+) = sirohydrochlorin + NADH + 2 H(+) [RHEA:15613]
